Organism: Lolium perenne
Source: MapMan bin assignment (PLAZA 5.0)

Genes assigned to this bin (1):
- V3.Lp_chr6_0G3956

MapMan bin: DNA damage response > nonhomologous end-joining (NHEJ) repair > protein ADP-ribosyltransferase (PARP3)
Identifier: 14.4.4
Parent bin: DNA damage response > nonhomologous end-joining (NHEJ) repair
